Pathway: Tyrosine metabolism - Lutzomyia longipalpis
KEGG pathway lll00350
Organism: Lutzomyia longipalpis (Eukaryotes > Animals > Insects > Diptera)
Derived from the reference map by orthology, which does not show that the pathway is active here.
Only part of this genome's gene assignments is listed here.
Class: Metabolism > Amino acid metabolism

Catecholamine biosynthesis, tyrosine => dopamine => noradrenaline => adrenaline (module M00042, partly present)
1. L-Tyrosine => 3,4-Dihydroxy-L-phenylalanine. Tetrahydrobiopterin + L-Tyrosine + Oxygen <=> 3,4-Dihydroxy-L-phenylalanine + Dihydrobiopterin + H2O (R01815, EC 1.14.16.2). Catalysed by tyrosine 3-monooxygenase: ple (129791863).
2. 3,4-Dihydroxy-L-phenylalanine => Dopamine. 3,4-Dihydroxy-L-phenylalanine <=> Dopamine + CO2 (R02080, EC 4.1.1.28). Catalysed by aromatic-L-amino-acid/L-tryptophan decarboxylase: 129788575.
3. Dopamine => L-Noradrenaline. Dopamine + 2 Ascorbate + Oxygen <=> L-Noradrenaline + 2 Monodehydroascorbate + H2O (R02535, EC 1.14.17.1). Catalysed by dopamine beta-monooxygenase: Tbh (129793618).
4. L-Noradrenaline => L-Adrenaline. Reaction R02533.

Tyrosine degradation, tyrosine => homogentisate (module M00044, partly present)
1. L-Tyrosine <=> 3-(4-Hydroxyphenyl)pyruvate. L-Tyrosine + 2-Oxoglutarate <=> 3-(4-Hydroxyphenyl)pyruvate + L-Glutamate (R00734, EC 2.6.1.1, 2.6.1.5). Catalysed by tyrosine aminotransferase: 129786956; aspartate aminotransferase, mitochondrial: 129789687.
2. 3-(4-Hydroxyphenyl)pyruvate => Homogentisate. Reaction R02521.
3. Homogentisate => 4-Maleylacetoacetate. Homogentisate + Oxygen <=> 4-Maleylacetoacetate (R02519, EC 1.13.11.5). Catalysed by homogentisate 1,2-dioxygenase: hgo (129796153).
4. 4-Maleylacetoacetate => 4-Fumarylacetoacetate. Reaction R03181.
5. 4-Fumarylacetoacetate => Acetoacetate + Fumarate. Acetoacetate + Fumarate <=> 4-Fumarylacetoacetate + H2O (R01364, EC 3.7.1.2). Catalysed by fumarylacetoacetase: Faa (129793100).

Further reactions
3,4-Dihydroxyphenylacetaldehyde => 3,4-Dihydroxyphenylacetate. 3,4-Dihydroxyphenylacetaldehyde + NAD+ + H2O <=> 3,4-Dihydroxyphenylacetate + NADH + H+ (R03300, EC 1.2.1.5). Catalysed by aldehyde dehydrogenase (NAD(P)+): Aldh-III (129791772).
3,4-Dihydroxyphenylacetaldehyde => 3,4-Dihydroxyphenylacetate. 3,4-Dihydroxyphenylacetaldehyde + NADP+ + H2O <=> 3,4-Dihydroxyphenylacetate + NADPH + H+ (R03302, EC 1.2.1.5). Catalysed by aldehyde dehydrogenase (NAD(P)+): Aldh-III.
L-Dopachrome <=> 5,6-Dihydroxyindole-2-carboxylate (R03673, EC 5.3.3.12). Catalysed by dopachrome tautomerase: 129787430, 129787987, 129788103, 129788113, 129788127, 129788131, 129795952.
L-Tyrosine => Tyramine. L-Tyrosine <=> Tyramine + CO2 (R00736, EC 4.1.1.28). Catalysed by aromatic-L-amino-acid/L-tryptophan decarboxylase: 129788575.
4-Hydroxyphenylacetaldehyde <=> 4-Hydroxyphenylacetate. 4-Hydroxyphenylacetaldehyde + NAD+ + H2O <=> 4-Hydroxyphenylacetate + NADH + H+ (R02695, EC 1.2.1.5). Catalysed by aldehyde dehydrogenase (NAD(P)+): Aldh-III.
3-Fumarylpyruvate => Pyruvate + Fumarate. 3-Fumarylpyruvate + H2O <=> Fumarate + Pyruvate (R01085, EC 3.7.1.5). Catalysed by acylpyruvate hydrolase: 129792758.
4-Hydroxyphenylacetaldehyde <=> 4-Hydroxyphenylacetate. 4-Hydroxyphenylacetaldehyde + NADP+ + H2O <=> 4-Hydroxyphenylacetate + NADPH + H+ (R02697, EC 1.2.1.5). Catalysed by aldehyde dehydrogenase (NAD(P)+): Aldh-III.
3-Methoxy-4-hydroxyphenylacetaldehyde => Homovanillate. 3-Methoxy-4-hydroxyphenylacetaldehyde + NAD+ + H2O <=> Homovanillate + NADH + H+ (R04888, EC 1.2.1.5). Catalysed by aldehyde dehydrogenase (NAD(P)+): Aldh-III.
3-Methoxy-4-hydroxyphenylacetaldehyde => Homovanillate. 3-Methoxy-4-hydroxyphenylacetaldehyde + NADP+ + H2O <=> Homovanillate + NADPH + H+ (R04889, EC 1.2.1.5). Catalysed by aldehyde dehydrogenase (NAD(P)+): Aldh-III.
3,4-Dihydroxymandelaldehyde <=> 3,4-Dihydroxymandelate. 3,4-Dihydroxymandelaldehyde + NAD+ + H2O <=> 3,4-Dihydroxymandelate + NADH + H+ (R04882, EC 1.2.1.5). Catalysed by aldehyde dehydrogenase (NAD(P)+): Aldh-III.
3,4-Dihydroxymandelaldehyde <=> 3,4-Dihydroxymandelate. 3,4-Dihydroxymandelaldehyde + NADP+ + H2O <=> 3,4-Dihydroxymandelate + NADPH + H+ (R04883, EC 1.2.1.5). Catalysed by aldehyde dehydrogenase (NAD(P)+): Aldh-III.
3-Methoxy-4-hydroxyphenylglycolaldehyde => 3-Methoxy-4-hydroxymandelate. 3-Methoxy-4-hydroxyphenylglycolaldehyde + NAD+ + H2O <=> 3-Methoxy-4-hydroxymandelate + NADH + H+ (R04891, EC 1.2.1.5). Catalysed by aldehyde dehydrogenase (NAD(P)+): Aldh-III.
3-Methoxy-4-hydroxyphenylglycolaldehyde => 3-Methoxy-4-hydroxymandelate. 3-Methoxy-4-hydroxyphenylglycolaldehyde + NADP+ + H2O <=> 3-Methoxy-4-hydroxymandelate + NADPH + H+ (R04892, EC 1.2.1.5). Catalysed by aldehyde dehydrogenase (NAD(P)+): Aldh-III.
3,4-Dihydroxyphenylethyleneglycol <=> 3,4-Dihydroxymandelaldehyde. 3,4-Dihydroxyphenylethyleneglycol + NAD+ <=> 3,4-Dihydroxymandelaldehyde + NADH + H+ (R04880, EC 1.1.1.1). Catalysed by S-(hydroxymethyl)glutathione dehydrogenase / alcohol dehydrogenase: Fdh (129793529).

Other genes on the map
Tdc2 (129791580): tyrosine decarboxylase [K22329; EC 4.1.1.25]
